Pathway: Citrate cycle (TCA cycle) - Taylorella equigenitalis 14/56
KEGG pathway teg00020
Organism: Taylorella equigenitalis 14/56 (Prokaryotes > Bacteria > Betaproteobacteria > Taylorella)
Derived from the reference map by orthology, which does not show that the pathway is active here.
Class: Metabolism > Carbohydrate metabolism

Citrate cycle (TCA cycle, Krebs cycle) (module M00009, complete in this genome):
1. Acetyl-CoA + Oxaloacetate <=> Citrate. Citrate + CoA <=> Acetyl-CoA + H2O + Oxaloacetate (R00351, EC 2.3.3.1). Catalysed by citrate synthase: gltA (KUK_1300).
2. Citrate <=> Isocitrate. Citrate <=> cis-Aconitate + H2O (R01325, EC 4.2.1.3). Catalysed by aconitate hydratase 2 / 2-methylisocitrate dehydratase: acnB (KUK_0483). Then: Isocitrate <=> cis-Aconitate + H2O (R01900, EC 4.2.1.3). Catalysed by aconitate hydratase 2 / 2-methylisocitrate dehydratase: acnB. Alternatively: Citrate <=> Isocitrate (R01324, EC 4.2.1.3). Catalysed by aconitate hydratase 2 / 2-methylisocitrate dehydratase: acnB.
3. Isocitrate => 2-Oxoglutarate. Isocitrate + NADP+ <=> Oxalosuccinate + NADPH + H+ (R01899, EC 1.1.1.42). Catalysed by isocitrate dehydrogenase: icd (KUK_0129). Then: Oxalosuccinate <=> 2-Oxoglutarate + CO2 (R00268, EC 1.1.1.42). Catalysed by isocitrate dehydrogenase: icd. Alternatively: Isocitrate + NADP+ <=> 2-Oxoglutarate + CO2 + NADPH + H+ (R00267, EC 1.1.1.42). Catalysed by isocitrate dehydrogenase: icd.
4. 2-Oxoglutarate + Enzyme N6-(lipoyl)lysine => [Dihydrolipoyllysine-residue succinyltransferase] S-succinyldihydrolipoyllysine. 2-Oxoglutarate + Thiamin diphosphate <=> 3-Carboxy-1-hydroxypropyl-ThPP + CO2 (R00621, EC 1.2.4.2). Catalysed by 2-oxoglutarate dehydrogenase E1 component: sucA (KUK_0570). Then: 3-Carboxy-1-hydroxypropyl-ThPP + Enzyme N6-(lipoyl)lysine <=> [Dihydrolipoyllysine-residue succinyltransferase] S-succinyldihydrolipoyllysine + Thiamin diphosphate (R03316, EC 1.2.4.2). Catalysed by 2-oxoglutarate dehydrogenase E1 component: sucA. Alternatively: 2-Oxoglutarate + Enzyme N6-(lipoyl)lysine <=> [Dihydrolipoyllysine-residue succinyltransferase] S-succinyldihydrolipoyllysine + CO2 (R01700, EC 1.2.4.2). Catalysed by 2-oxoglutarate dehydrogenase E1 component: sucA.
5. [Dihydrolipoyllysine-residue succinyltransferase] S-succinyldihydrolipoyllysine <=> Succinyl-CoA + Enzyme N6-(dihydrolipoyl)lysine. Succinyl-CoA + Enzyme N6-(dihydrolipoyl)lysine <=> CoA + [Dihydrolipoyllysine-residue succinyltransferase] S-succinyldihydrolipoyllysine (R02570, EC 2.3.1.61). Catalysed by 2-oxoglutarate dehydrogenase E2 component (dihydrolipoamide succinyltransferase): KUK_0571.
6. Enzyme N6-(dihydrolipoyl)lysine <=> Enzyme N6-(lipoyl)lysine. Enzyme N6-(dihydrolipoyl)lysine + NAD+ <=> Enzyme N6-(lipoyl)lysine + NADH + H+ (R07618, EC 1.8.1.4). Catalysed by dihydrolipoyl dehydrogenase: odhL (KUK_0572), lpdA (KUK_0621).
7. Succinyl-CoA <=> Succinate. ATP + Succinate + CoA <=> ADP + Orthophosphate + Succinyl-CoA (R00405, EC 6.2.1.5). Catalysed by succinyl-CoA synthetase alpha subunit: sucD (KUK_1263); succinyl-CoA synthetase beta subunit: sucCD (KUK_1264). Alternatively: Succinyl-CoA + Acetate <=> Acetyl-CoA + Succinate (R10343, EC 2.8.3.18). Catalysed by succinyl-CoA:acetate CoA-transferase: KUK_1431.
8. Succinate <=> Fumarate. Quinone + Succinate <=> Hydroquinone + Fumarate (R02164, EC 1.3.5.1). Catalysed by succinate dehydrogenase flavoprotein subunit: sdhA (KUK_1303); succinate dehydrogenase iron-sulfur subunit: sdhB (KUK_1302); succinate dehydrogenase cytochrome b subunit: sdhC (KUK_1305); succinate dehydrogenase membrane anchor subunit: sdhD (KUK_1304).
9. Fumarate <=> (S)-Malate. (S)-Malate <=> Fumarate + H2O (R01082, EC 4.2.1.2). Catalysed by fumarate hydratase, class I: fumA (KUK_0125).
10. (S)-Malate <=> Oxaloacetate. (S)-Malate + NAD+ <=> Oxaloacetate + NADH + H+ (R00342, EC 1.1.1.37). Catalysed by malate dehydrogenase: KUK_1306.

Pyruvate oxidation, pyruvate => acetyl-CoA (module M00307, complete in this genome):
1. Pyruvate + Thiamin diphosphate => 2-(alpha-Hydroxyethyl)thiamine diphosphate. Pyruvate + Thiamin diphosphate <=> 2-(alpha-Hydroxyethyl)thiamine diphosphate + CO2 (R00014, EC 1.2.4.1). Catalysed by pyruvate dehydrogenase E1 component: aceE (KUK_0619).
2. 2-(alpha-Hydroxyethyl)thiamine diphosphate + Enzyme N6-(lipoyl)lysine <=> [Dihydrolipoyllysine-residue acetyltransferase] S-acetyldihydrolipoyllysine + Thiamin diphosphate (R03270, EC 1.2.4.1). Catalysed by pyruvate dehydrogenase E1 component: aceE.
3. [Dihydrolipoyllysine-residue acetyltransferase] S-acetyldihydrolipoyllysine <=> Acetyl-CoA + Enzyme N6-(dihydrolipoyl)lysine. Acetyl-CoA + Enzyme N6-(dihydrolipoyl)lysine <=> CoA + [Dihydrolipoyllysine-residue acetyltransferase] S-acetyldihydrolipoyllysine (R02569, EC 2.3.1.12). Catalysed by pyruvate dehydrogenase E2 component (dihydrolipoyllysine-residue acetyltransferase): aceF (KUK_0620).
  Alternative to steps 1-3: Pyruvate => Acetyl-CoA. Pyruvate + CoA + NAD+ <=> Acetyl-CoA + CO2 + NADH + H+ (R00209, EC 1.2.1.104). Catalysed by pyruvate dehydrogenase E1 component: aceE; dihydrolipoyl dehydrogenase: odhL, lpdA; pyruvate dehydrogenase E2 component (dihydrolipoyllysine-residue acetyltransferase): aceF.
4. Enzyme N6-(dihydrolipoyl)lysine <=> Enzyme N6-(lipoyl)lysine. Reaction R07618 (odhL, lpdA), as in step 6 of module M00009.

Modules complete in this genome:
  Citrate cycle, first carbon oxidation, oxaloacetate => 2-oxoglutarate (M00010)
  Citrate cycle, second carbon oxidation, 2-oxoglutarate => oxaloacetate (M00011)
  Citrate cycle (TCA cycle, Krebs cycle) (M00009)
  Pyruvate oxidation, pyruvate => acetyl-CoA (M00307)
